# Phytohormone action > auxin > transport > polar auxin transport > regulatory kinase (PINOID)

Organism: Oryza alta
Source: MapMan bin assignment (PLAZA 5.0)

Genes assigned to this bin (5):
GWHGAZTO015886, GWHGAZTO025699, GWHGAZTO053477, GWHGAZTO067698, GWHGAZTO075651

Identifier: 11.2.4.1.2
Parent bin: Phytohormone action > auxin > transport > polar auxin transport
